Degradation of flavonoids - Nonomuraea phyllanthi
KEGG pathway now00946
Organism: Nonomuraea phyllanthi (Prokaryotes > Bacteria > Actinomycetota > Nonomuraea)
Projected from a reference pathway through KEGG orthologs, so not all of it need apply to this organism.
Class: Metabolism > Biosynthesis of other secondary metabolites

Reactions:
  Daidzin => Daidzein. Daidzin + H2O <=> Daidzein + beta-D-Glucose (R13051, EC 3.2.1.21). Catalysed by beta-glucosidase: GBF35_05880, GBF35_05965, GBF35_17120, GBF35_29880, GBF35_32505, GBF35_38185; beta-glucosidase: GBF35_08220, GBF35_11770, GBF35_19860, GBF35_27775, GBF35_29835, GBF35_32580, GBF35_35395, GBF35_42295.
  Genistin => Genistein. Genistin + H2O <=> Genistein + beta-D-Glucose (R13052, EC 3.2.1.21). Catalysed by beta-glucosidase: GBF35_05880, GBF35_05965, GBF35_17120, GBF35_29880, GBF35_32505, GBF35_38185; beta-glucosidase: GBF35_08220, GBF35_11770, GBF35_19860, GBF35_27775, GBF35_29835, GBF35_32580, GBF35_35395, GBF35_42295.
  Rutin => Isoquercitrin. Rutin + H2O <=> Isoquercitrin + beta-L-Rhamnose (R13063, EC 3.2.1.40). Catalysed by alpha-L-rhamnosidase: GBF35_12740, GBF35_12775, GBF35_13545.
  Isoquercitrin => Quercetin. Isoquercitrin + H2O <=> Quercetin + beta-D-Glucose (R13065, EC 3.2.1.21). Catalysed by beta-glucosidase: GBF35_05880, GBF35_05965, GBF35_17120, GBF35_29880, GBF35_32505, GBF35_38185; beta-glucosidase: GBF35_08220, GBF35_11770, GBF35_19860, GBF35_27775, GBF35_29835, GBF35_32580, GBF35_35395, GBF35_42295.
  Naringin => Naringenin 7-O-beta-D-glucoside. Naringin + H2O <=> Naringenin 7-O-beta-D-glucoside + beta-L-Rhamnose (R13064, EC 3.2.1.40). Catalysed by alpha-L-rhamnosidase: GBF35_12740, GBF35_12775, GBF35_13545.
  Naringenin 7-O-beta-D-glucoside => Naringenin. Naringenin 7-O-beta-D-glucoside + H2O <=> Naringenin + beta-D-Glucose (R13081, EC 3.2.1.21). Catalysed by beta-glucosidase: GBF35_05880, GBF35_05965, GBF35_17120, GBF35_29880, GBF35_32505, GBF35_38185; beta-glucosidase: GBF35_08220, GBF35_11770, GBF35_19860, GBF35_27775, GBF35_29835, GBF35_32580, GBF35_35395, GBF35_42295.
